NADH dehydrogenase in Profundibacter amoris BAR1

Genome GCF_003544895.1 (Alphaproteobacteria); 15 of 15 orthologous groups present.

- NuoB, NADH:ubiquinone oxidoreductase 20 kD subunit (chain B) or related Fe-S oxidoreductase (COG0377; EC 7.1.1.2): BAR1_RS05125 (WP_118942022.1, 177 aa), BAR1_RS11910 (WP_118943220.1, 213 aa)
  a ubiquinone + NADH + 5 H(+)(in) = a ubiquinol + NAD(+) + 4 H(+)(out)
- NuoD, NADH:ubiquinone oxidoreductase 49 kD subunit (chain D) (COG0649; EC 7.1.1.2): BAR1_RS05140 (WP_118942025.1, 408 aa), BAR1_RS11900 (WP_118943218.1, 391 aa)
  a ubiquinone + NADH + 5 H(+)(in) = a ubiquinol + NAD(+) + 4 H(+)(out)
- NuoK, NADH:ubiquinone oxidoreductase subunit 11 or 4L (chain K) (COG0713; EC 7.1.1.2): BAR1_RS05205 (WP_118942037.1, 101 aa)
  a ubiquinone + NADH + 5 H(+)(in) = a ubiquinol + NAD(+) + 4 H(+)(out)
- NuoA, NADH:ubiquinone oxidoreductase subunit 3 (chain A) (COG0838; EC 7.1.1.2): BAR1_RS05120 (WP_118942021.1, 121 aa)
  a ubiquinone + NADH + 5 H(+)(in) = a ubiquinol + NAD(+) + 4 H(+)(out)
- NuoJ, NADH:ubiquinone oxidoreductase subunit 6 (chain J) (COG0839; EC 7.1.1.2): BAR1_RS05200 (WP_118942036.1, 204 aa)
  a ubiquinone + NADH + 5 H(+)(in) = a ubiquinol + NAD(+) + 4 H(+)(out)
- NuoC, NADH:ubiquinone oxidoreductase 27 kD subunit (chain C) (COG0852; EC 7.1.1.2): BAR1_RS05130 (WP_118942023.1, 203 aa), BAR1_RS11905 (WP_118943219.1, 178 aa)
  a ubiquinone + NADH + 5 H(+)(in) = a ubiquinol + NAD(+) + 4 H(+)(out)
- NuoH, NADH:ubiquinone oxidoreductase subunit 1 (chain H) (COG1005; EC 7.1.1.2): BAR1_RS05190 (WP_118942034.1, 345 aa)
  a ubiquinone + NADH + 5 H(+)(in) = a ubiquinol + NAD(+) + 4 H(+)(out)
- NuoN, NADH:ubiquinone oxidoreductase subunit 2 (chain N) (COG1007; EC 7.1.1.2): BAR1_RS05220 (WP_118942040.1, 479 aa)
  a ubiquinone + NADH + 5 H(+)(in) = a ubiquinol + NAD(+) + 4 H(+)(out)
- NuoM, NADH:ubiquinone oxidoreductase subunit 4 (chain M) (COG1008; EC 7.1.1.2): BAR1_RS05215 (WP_118942039.1, 512 aa)
  a ubiquinone + NADH + 5 H(+)(in) = a ubiquinol + NAD(+) + 4 H(+)(out)
- NuoL, Membrane H+-translocase/NADH:ubiquinone oxidoreductase subunit 5 (chain L)/Multisubunit Na+/H+ antiporter, MnhA subunit (COG1009; EC 7.1.1.2): BAR1_RS02635 (WP_228408698.1, 488 aa), BAR1_RS05210 (WP_118942038.1, 688 aa)
  a ubiquinone + NADH + 5 H(+)(in) = a ubiquinol + NAD(+) + 4 H(+)(out)
- NuoG, NADH dehydrogenase/NADH:ubiquinone oxidoreductase 75 kD subunit (chain G) (COG1034; EC 7.1.1.2): BAR1_RS05180 (WP_118942032.1, 673 aa)
  a ubiquinone + NADH + 5 H(+)(in) = a ubiquinol + NAD(+) + 4 H(+)(out)
- NuoI, Formate hydrogenlyase subunit 6/NADH:ubiquinone oxidoreductase 23 kD subunit (chain I) (COG1143; EC 7.1.1.2): BAR1_RS04795 (WP_118941964.1, 641 aa), BAR1_RS05195 (WP_118942035.1, 163 aa), BAR1_RS08515 (WP_118942628.1, 258 aa), BAR1_RS08615 (WP_118942645.1, 336 aa), BAR1_RS11895 (WP_118943217.1, 603 aa)
  a ubiquinone + NADH + 5 H(+)(in) = a ubiquinol + NAD(+) + 4 H(+)(out)
- NuoF, NADH:ubiquinone oxidoreductase, NADH-binding 51 kD subunit (chain F) (COG1894; EC 7.1.1.2): BAR1_RS05170 (WP_118942030.1, 431 aa), BAR1_RS07210 (WP_118942392.1, 562 aa)
  a ubiquinone + NADH + 5 H(+)(in) = a ubiquinol + NAD(+) + 4 H(+)(out)
- NuoE, NADH:ubiquinone oxidoreductase 24 kD subunit (chain E) (COG1905; EC 7.1.1.2): BAR1_RS05155 (WP_118942028.1, 378 aa), BAR1_RS07210 (WP_118942392.1, 562 aa)
  a ubiquinone + NADH + 5 H(+)(in) = a ubiquinol + NAD(+) + 4 H(+)(out)
- NDUFA12, NADH:ubiquinone oxidoreductase NDUFA12 subunit (Leigh syndrome) (COG3761): BAR1_RS04210 (WP_118944337.1, 124 aa)
